Organism: Brassica rapa FPsc
Source: Brapa_fpscCyc enzyme list, placed on PMN pathways by enzyme name (computationally predicted pathway/genome database)

Steps:
1. violaxanthin => trans-neoxanthin (EC 5.3.99.9)
   enzyme: neoxanthin synthase, encoded by Brara.B01695
2. trans-neoxanthin => 9'-cis-neoxanthin (EC 5.2.1)
   no enzyme is linked to this step in the database

Genes (1): Brara.B01695

Pathway name: neoxanthin biosynthesis

Identifier: PWY-6809
Pathway class: C40 Carotenoid Biosynthesis
Linked pathways: violaxanthin -> violaxanthin, antheraxanthin and zeaxanthin interconversion
Expected taxonomic range: Viridiplantae
References: PMID 11029576, 11094161

Summary (from the reference record of this pathway):
Neoxanthin is an allenic xanthophyll recognized as the last product of carotenoid synthesis in green plants [PMID 11029576]. Neoxanthin is believed to play two key roles: i) it is a part of the light-harvesting complex (LHC) ii) it is a precursor to the plant growth hormone abscisic acid (ABA) [PMID 11094161]. Loss of neoxanthin in parasitic plants like Cuscuta, and its impact on LHC, is under investigations [PMID 14610095]. Neoxanthin synthase catalyzes the conversion of the di-epoxidated precursor violaxanthin into trans-neoxanthin. The enzyme has been isolated from Solanum tuberosum (potato) and Solanum lycopersicum (tomato)" [PMID 11029576].
